D-alanine biosynthesis in Methylorubrum extorquens AM1

Class: Amino-acid biosynthesis. Proteins placed by automatic annotation (unreviewed entries).

Sub-pathway: D-alanine from L-alanine
Step 1 of 1: alanine racemase (EC 5.1.1.1). Genes: MexAM1_META1p4319 (C5B2S5)
  L-alanine = D-alanine [RHEA:20249]
